Urea cycle in Veillonella denticariosi JCM 15641
Subsystem of AGORA2 Veillonella denticariosi JCM 15641, a genome-scale metabolic model of Veillonella denticariosi JCM 15641, version 2.01. It holds 6 reactions and 6 genes.

reaction | equation | compartment | EC | gene rule | PMID
Acetylornithine deacetylase, reversible | N(2)-acetyl-L-ornithine + H2O ⇌ Acetate + Ornithine | cytosol | 3.5.1.14, 3.5.1.16 | VEHSUH05_RS08750 | -
ornithine carbamoyltransferase | Carbamoyl phosphate + Ornithine ⇌ L-citrulline + H+ + phosphate | cytosol | 2.1.3.3 | VEHSUH05_RS08945 or VEHSUH05_RS08745 | -
Ornithine Decarboxylase | H+ + Ornithine → CO2 + Putrescine | cytosol | 4.1.1.17 | VEHSUH05_RS05265 | -
Spermidine Synthase | S-Adenosylmethioninamine + Putrescine → 5-Methylthioadenosine + H+ + Spermidine | cytosol | 2.5.1.16 | VEHSUH05_RS02350 | -
N-acetyl-g-glutamyl-phosphate reductase | 2-acetamido-5-oxopentanoate + NADP+ + phosphate ⇌ N-acetyl-L-gamma-glutamyl phosphate(3-) + H+ + NADPH | cytosol | 1.2.1.38 | VEHSUH05_RS08940 | -
L-Glutamate 5-Semialdehyde Dehydratase (Spontaneous) | L-Glutamate 5-semialdehyde → 1-Pyrroline-5-carboxylate + H2O + H+ | cytosol | - | - | -

Genes: VEHSUH05_RS08750, VEHSUH05_RS08940, VEHSUH05_RS08945, VEHSUH05_RS08745, VEHSUH05_RS05265, VEHSUH05_RS02350